Pathway: Glycerolipid metabolism - Gamma proteobacterium HdN1
KEGG pathway gpb00561
Organism: Gamma proteobacterium HdN1 (Prokaryotes > Bacteria > other Gammaproteobacteria > unclassified Gammaproteobacteria)
Genes are placed on KEGG's reference pathway by orthology. The organism may not use every step.
Class: Metabolism > Lipid metabolism

Acylglycerol degradation (module M00098, partly present):
1. Triacylglycerol => 1,2-Diacyl-sn-glycerol. Triacylglycerol + H2O <=> 1,2-Diacyl-sn-glycerol + Fatty acid (R02250, EC 3.1.1.3). Catalysed by triacylglycerol lipase: HDN1F_08330, HDN1F_22620; TAG lipase / steryl ester hydrolase / phospholipase A2 / LPA acyltransferase: HDN1F_03120.
2. 1,2-Diacyl-sn-glycerol => 1-Acylglycerol. 1,2-Diacyl-sn-glycerol + H2O <=> 1-Acylglycerol + Fatty acid (R02687, EC 3.1.1.3). Catalysed by triacylglycerol lipase: HDN1F_08330, HDN1F_22620; TAG lipase / steryl ester hydrolase / phospholipase A2 / LPA acyltransferase: HDN1F_03120.
3. 1-Acylglycerol => Glycerol. Reaction R01351. No gene is listed for this step.

Further reactions:
  sn-Glycerol 3-phosphate => 1-Acyl-sn-glycerol 3-phosphate. sn-Glycerol 3-phosphate + Acyl-CoA <=> 1-Acyl-sn-glycerol 3-phosphate + CoA (R00851, EC 2.3.1.15). Catalysed by glycerol-3-phosphate O-acyltransferase: plsB (HDN1F_28520).
  1-Acyl-sn-glycerol 3-phosphate => Phosphatidate. Phosphatidate + CoA <=> 1-Acyl-sn-glycerol 3-phosphate + Acyl-CoA (R02241, EC 2.3.1.51). Catalysed by 1-acyl-sn-glycerol-3-phosphate acyltransferase: HDN1F_00050; TAG lipase / steryl ester hydrolase / phospholipase A2 / LPA acyltransferase: HDN1F_03120.
  1,2-Diacyl-sn-glycerol => Triacylglycerol. Triacylglycerol + CoA <=> 1,2-Diacyl-sn-glycerol + Acyl-CoA (R02251, EC 2.3.1.20). Catalysed by wax synthase / diacylglycerol O-acyltransferase: HDN1F_02520, HDN1F_11820, HDN1F_14550, HDN1F_27660, HDN1F_29500.
  Glycerol => sn-Glycerol 3-phosphate. ATP + Glycerol <=> ADP + sn-Glycerol 3-phosphate (R00847, EC 2.7.1.30). Catalysed by glycerol kinase: HDN1F_32240.
  Acyl phosphate + sn-Glycerol 3-phosphate => 1-Acyl-sn-glycerol 3-phosphate. Acyl phosphate + sn-Glycerol 3-phosphate <=> 1-Acyl-sn-glycerol 3-phosphate + Orthophosphate (R12241, EC 2.3.1.275). Catalysed by acyl phosphate:glycerol-3-phosphate acyltransferase: HDN1F_27590.
  D-Glyceraldehyde <=> D-Glycerate. D-Glyceraldehyde + NAD+ + H2O <=> D-Glycerate + NADH + H+ (R01752, EC 1.2.1.3). Catalysed by aldehyde dehydrogenase (NAD+): HDN1F_26850.
  Glycerol <=> D-Glyceraldehyde. Glycerol + NADP+ <=> D-Glyceraldehyde + NADPH + H+ (R01041, EC 1.1.1.2). Catalysed by alcohol dehydrogenase (NADP+): yahK (HDN1F_22830).
  Acyl-[acyl-carrier protein] => Acyl phosphate. Acyl-[acyl-carrier protein] + Orthophosphate <=> Acyl phosphate + Acyl-carrier protein (R12240, EC 2.3.1.274). Catalysed by phosphate acyltransferase: plsX (HDN1F_33280).
